Organism: Saccharophagus degradans 2-40. Proteins placed by automatic annotation (unreviewed entries).

Sub-pathway: GDP-L-fucose from GDP-alpha-D-mannose
Step 2 of 2: GDP-L-fucose synthase (EC 1.1.1.271). Genes: fcl (Sde_2116, Q21IV3)
  GDP-beta-L-fucose + NADP(+) = GDP-4-dehydro-alpha-D-rhamnose + NADPH + H(+) [RHEA:18885]

Pathway: GDP-L-fucose biosynthesis via de novo pathway (nucleotide-sugar biosynthesis) in Saccharophagus degradans 2-40.
